Organism: Rosa chinensis
Source: RchinensisCyc enzyme list, placed on PMN pathways by enzyme name (computationally predicted pathway/genome database)

Reactions in order:
1. 1-18:1-2-16:0-monogalactosyldiacylglycerol + dioxygen + 2 reduced ferredoxin [iron-sulfur] cluster + 2 H+ => 1-18:2-2-16:0-monogalactosyldiacylglycerol + 2 H2O + 2 oxidized ferredoxin [iron-sulfur] cluster (EC 1.14.19.23)
   no enzyme is linked to this step in the database
2. 1-18:2-2-16:0-monogalactosyldiacylglycerol + dioxygen + 2 reduced ferredoxin [iron-sulfur] cluster + 2 H+ => 1-18:3-2-16:0-monogalactosyldiacylglycerol + 2 H2O + 2 oxidized ferredoxin [iron-sulfur] cluster (EC 1.14.19.35)
   no enzyme is linked to this step in the database
3. 1-18:3-2-16:0-monogalactosyldiacylglycerol + dioxygen + 2 reduced ferredoxin [iron-sulfur] cluster + 2 H+ => 1-18:3-2-16:1-monogalactosyldiacylglycerol + 2 H2O + 2 oxidized ferredoxin [iron-sulfur] cluster (EC 1.14.19.42)
   enzyme: 1-18:3-2-16:0-monogalactosyldiacylglycerol desaturase, encoded by RcHm_v2.0_Chr5g0050081, RcHm_v2.0_Chr5g0050721, RcHm_v2.0_Chr5g0050731, RcHm_v2.0_Chr5g0050761, RcHm_v2.0_Chr5g0000531, RcHm_v2.0_Chr5g0012311, RcHm_v2.0_Chr7g0216811, RcHm_v2.0_Chr2g0086981, RcHm_v2.0_Chr5g0022121, RcHm_v2.0_Chr7g0226651, RcHm_v2.0_Chr2g0135421, RcHm_v2.0_Chr6g0252581, RcHm_v2.0_Chr7g0234331, RcHm_v2.0_Chr7g0234341, RcHm_v2.0_Chr7g0234371, RcHm_v2.0_Chr7g0234431, RcHm_v2.0_Chr7g0234681, RcHm_v2.0_Chr7g0234741, RcHm_v2.0_Chr1g0360301, RcHm_v2.0_Chr4g0403611, RcHm_v2.0_Chr1g0337221, RcHm_v2.0_Chr4g0412621, RcHm_v2.0_Chr4g0424961, RcHm_v2.0_Chr4g0425021, RcHm_v2.0_Chr4g0425091, RcHm_v2.0_Chr7g0199141, RcHm_v2.0_Chr1g0343481, RcHm_v2.0_Chr1g0343491, RcHm_v2.0_Chr1g0343531, RcHm_v2.0_Chr1g0343551, RcHm_v2.0_Chr1g0343711, RcHm_v2.0_Chr1g0343721, RcHm_v2.0_Chr1g0343731, RcHm_v2.0_Chr2g0156511, RcHm_v2.0_Chr2g0156541, RcHm_v2.0_Chr2g0157491, RcHm_v2.0_Chr2g0157791, RcHm_v2.0_Chr2g0158051, RcHm_v2.0_Chr2g0158061, RcHm_v2.0_Chr2g0158141, RcHm_v2.0_Chr2g0158151, RcHm_v2.0_Chr2g0158221, RcHm_v2.0_Chr2g0158251, RcHm_v2.0_Chr2g0159461
4. 1-18:2-2-16:0-monogalactosyldiacylglycerol + dioxygen + 2 reduced ferredoxin [iron-sulfur] cluster + 2 H+ => 1-18:2-2-16:1-monogalactosyldiacylglycerol + 2 H2O + 2 oxidized ferredoxin [iron-sulfur] cluster (EC 1.14.19.42)
   enzyme: 1-18:2-2-16:0-monogalactosyldiacylglycerol desaturase, encoded by RcHm_v2.0_Chr5g0050081, RcHm_v2.0_Chr5g0050721, RcHm_v2.0_Chr5g0050731, RcHm_v2.0_Chr5g0050761, RcHm_v2.0_Chr5g0000531, RcHm_v2.0_Chr5g0012311, RcHm_v2.0_Chr7g0216811, RcHm_v2.0_Chr2g0086981, RcHm_v2.0_Chr5g0022121, RcHm_v2.0_Chr7g0226651, RcHm_v2.0_Chr2g0135421, RcHm_v2.0_Chr6g0252581, RcHm_v2.0_Chr2g0142871, RcHm_v2.0_Chr7g0234331, RcHm_v2.0_Chr7g0234341, RcHm_v2.0_Chr7g0234371, RcHm_v2.0_Chr7g0234431, RcHm_v2.0_Chr7g0234681, RcHm_v2.0_Chr7g0234741, RcHm_v2.0_Chr1g0360301, RcHm_v2.0_Chr4g0403611, RcHm_v2.0_Chr1g0337221, RcHm_v2.0_Chr4g0412621, RcHm_v2.0_Chr4g0424961, RcHm_v2.0_Chr4g0425001, RcHm_v2.0_Chr4g0425021, RcHm_v2.0_Chr4g0425091, RcHm_v2.0_Chr7g0199141, RcHm_v2.0_Chr1g0343481, RcHm_v2.0_Chr1g0343491, RcHm_v2.0_Chr1g0343531, RcHm_v2.0_Chr1g0343551, RcHm_v2.0_Chr1g0343711, RcHm_v2.0_Chr1g0343721, RcHm_v2.0_Chr1g0343731, RcHm_v2.0_Chr2g0156511, RcHm_v2.0_Chr2g0156531, RcHm_v2.0_Chr2g0156541, RcHm_v2.0_Chr2g0157491, RcHm_v2.0_Chr2g0157791, RcHm_v2.0_Chr2g0158051, RcHm_v2.0_Chr2g0158061, RcHm_v2.0_Chr2g0158141, RcHm_v2.0_Chr2g0158151, RcHm_v2.0_Chr2g0158221, RcHm_v2.0_Chr2g0158251, RcHm_v2.0_Chr2g0159451, RcHm_v2.0_Chr2g0159461
   follows step 1
5. 1-18:1-2-16:0-monogalactosyldiacylglycerol + dioxygen + 2 reduced ferredoxin [iron-sulfur] cluster + 2 H+ => 1-18:1-2-16:1-monogalactosyldiacylglycerol + 2 H2O + 2 oxidized ferredoxin [iron-sulfur] cluster (EC 1.14.19.42)
   enzyme: 1-18:1-2-16:0-monogalactosyldiacylglycerol desaturase, encoded by RcHm_v2.0_Chr5g0050081, RcHm_v2.0_Chr5g0050721, RcHm_v2.0_Chr5g0050731, RcHm_v2.0_Chr5g0050761, RcHm_v2.0_Chr5g0000531, RcHm_v2.0_Chr5g0012311, RcHm_v2.0_Chr7g0216811, RcHm_v2.0_Chr2g0086981, RcHm_v2.0_Chr5g0022121, RcHm_v2.0_Chr7g0226651, RcHm_v2.0_Chr2g0135421, RcHm_v2.0_Chr6g0252581, RcHm_v2.0_Chr2g0142871, RcHm_v2.0_Chr7g0234331, RcHm_v2.0_Chr7g0234341, RcHm_v2.0_Chr7g0234371, RcHm_v2.0_Chr7g0234431, RcHm_v2.0_Chr7g0234681, RcHm_v2.0_Chr7g0234741, RcHm_v2.0_Chr1g0360301, RcHm_v2.0_Chr4g0403611, RcHm_v2.0_Chr1g0337221, RcHm_v2.0_Chr4g0412621, RcHm_v2.0_Chr4g0424961, RcHm_v2.0_Chr4g0425001, RcHm_v2.0_Chr4g0425021, RcHm_v2.0_Chr4g0425091, RcHm_v2.0_Chr7g0199141, RcHm_v2.0_Chr1g0343481, RcHm_v2.0_Chr1g0343491, RcHm_v2.0_Chr1g0343531, RcHm_v2.0_Chr1g0343551, RcHm_v2.0_Chr1g0343711, RcHm_v2.0_Chr1g0343721, RcHm_v2.0_Chr1g0343731, RcHm_v2.0_Chr2g0156511, RcHm_v2.0_Chr2g0156531, RcHm_v2.0_Chr2g0156541, RcHm_v2.0_Chr2g0157491, RcHm_v2.0_Chr2g0157791, RcHm_v2.0_Chr2g0158051, RcHm_v2.0_Chr2g0158061, RcHm_v2.0_Chr2g0158141, RcHm_v2.0_Chr2g0158151, RcHm_v2.0_Chr2g0158221, RcHm_v2.0_Chr2g0158251, RcHm_v2.0_Chr2g0159451, RcHm_v2.0_Chr2g0159461
6. 1-18:1-2-16:1-monogalactosyldiacylglycerol + dioxygen + 2 reduced ferredoxin [iron-sulfur] cluster + 2 H+ => 1-18:2-2-16:1-monogalactosyldiacylglycerol + 2 H2O + 2 oxidized ferredoxin [iron-sulfur] cluster (EC 1.14.19.23)
   no enzyme is linked to this step in the database
7. 1-18:2-2-16:1-monogalactosyldiacylglycerol + dioxygen + 2 reduced ferredoxin [iron-sulfur] cluster + 2 H+ => 1-18:3-2-16:1-monogalactosyldiacylglycerol + 2 H2O + 2 oxidized ferredoxin [iron-sulfur] cluster (EC 1.14.19.35)
   no enzyme is linked to this step in the database
   follows step 4
8. 1-18:3-2-16:1-monogalactosyldiacylglycerol + dioxygen + 2 reduced ferredoxin [iron-sulfur] cluster + 2 H+ => 1-18:3-2-16:2-monogalactosyldiacylglycerol + 2 H2O + 2 oxidized ferredoxin [iron-sulfur] cluster (EC 1.14.19.23)
   no enzyme is linked to this step in the database
   follows step 3
9. 1-18:1-2-16:1-monogalactosyldiacylglycerol + dioxygen + 2 reduced ferredoxin [iron-sulfur] cluster + 2 H+ => 1-18:1-2-16:2-monogalactosyldiacylglycerol + 2 H2O + 2 oxidized ferredoxin [iron-sulfur] cluster (EC 1.14.19.23)
   no enzyme is linked to this step in the database
   follows step 5
10. 1-18:1-2-16:2-monogalactosyldiacylglycerol + dioxygen + 2 reduced ferredoxin [iron-sulfur] cluster + 2 H+ => 1-18:2-2-16:2-monogalactosyldiacylglycerol + 2 H2O + 2 oxidized ferredoxin [iron-sulfur] cluster (EC 1.14.19.23)
   no enzyme is linked to this step in the database
11. 1-18:2-2-16:2-monogalactosyldiacylglycerol + dioxygen + 2 reduced ferredoxin [iron-sulfur] cluster + 2 H+ => 1-18:3-2-16:2-monogalactosyldiacylglycerol + 2 H2O + 2 oxidized ferredoxin [iron-sulfur] cluster (EC 1.14.19.35)
   no enzyme is linked to this step in the database
12. 1-18:3-2-16:2-monogalactosyldiacylglycerol + dioxygen + 2 reduced ferredoxin [iron-sulfur] cluster + 2 H+ => 1-18:3-2-16:3-monogalactosyldiacylglycerol + 2 H2O + 2 oxidized ferredoxin [iron-sulfur] cluster (EC 1.14.19.35)
   no enzyme is linked to this step in the database
   follows step 8
13. 1-18:1-2-16:2-monogalactosyldiacylglycerol + dioxygen + 2 reduced ferredoxin [iron-sulfur] cluster + 2 H+ => 1-18:1-2-16:3-monogalactosyldiacylglycerol + 2 H2O + 2 oxidized ferredoxin [iron-sulfur] cluster (EC 1.14.19.35)
   no enzyme is linked to this step in the database
   follows step 9
14. 1-18:1-2-16:3-monogalactosyldiacylglycerol + dioxygen + 2 reduced ferredoxin [iron-sulfur] cluster + 2 H+ => 1-18:2-2-16:3-monogalactosyldiacylglycerol + 2 H2O + 2 oxidized ferredoxin [iron-sulfur] cluster (EC 1.14.19.23)
   no enzyme is linked to this step in the database
15. 1-18:2-2-16:1-monogalactosyldiacylglycerol + dioxygen + 2 reduced ferredoxin [iron-sulfur] cluster + 2 H+ => 1-18:2-2-16:2-monogalactosyldiacylglycerol + 2 H2O + 2 oxidized ferredoxin [iron-sulfur] cluster (EC 1.14.19.23)
   no enzyme is linked to this step in the database
   follows step 4
16. 1-18:2-2-16:2-monogalactosyldiacylglycerol + dioxygen + 2 reduced ferredoxin [iron-sulfur] cluster + 2 H+ => 1-18:2-2-16:3-monogalactosyldiacylglycerol + 2 H2O + 2 oxidized ferredoxin [iron-sulfur] cluster (EC 1.14.19.35)
   no enzyme is linked to this step in the database
   follows step 10
17. 1-18:2-2-16:3-monogalactosyldiacylglycerol + dioxygen + 2 reduced ferredoxin [iron-sulfur] cluster + 2 H+ => 1-18:3-2-16:3-monogalactosyldiacylglycerol + 2 H2O + 2 oxidized ferredoxin [iron-sulfur] cluster (EC 1.14.19.35)
   no enzyme is linked to this step in the database
   follows step 14
18. 1-18:2-2-18:2-monogalactosyldiacylglycerol + dioxygen + 2 reduced ferredoxin [iron-sulfur] cluster + 2 H+ => 1-18:3-2-18:2-monogalactosyldiacylglycerol + 2 H2O + 2 oxidized ferredoxin [iron-sulfur] cluster (EC 1.14.19.35)
   no enzyme is linked to this step in the database
19. 1-18:3-2-18:2-monogalactosyldiacylglycerol + dioxygen + 2 reduced ferredoxin [iron-sulfur] cluster + 2 H+ => 1-18:3-2-18:3-monogalactosyldiacylglycerol + 2 H2O + 2 oxidized ferredoxin [iron-sulfur] cluster (EC 1.14.99.35)
   no enzyme is linked to this step in the database
20. 1-18:2-2-18:2-monogalactosyldiacylglycerol + dioxygen + 2 reduced ferredoxin [iron-sulfur] cluster + 2 H+ => 1-18:2-2-18:3-monogalactosyldiacylglycerol + 2 H2O + 2 oxidized ferredoxin [iron-sulfur] cluster (EC 1.14.19.35)
   no enzyme is linked to this step in the database
21. 1-18:2-2-18:3-monogalactosyldiacylglycerol + dioxygen + 2 reduced ferredoxin [iron-sulfur] cluster + 2 H+ => 1-18:3-2-18:3-monogalactosyldiacylglycerol + 2 H2O + 2 oxidized ferredoxin [iron-sulfur] cluster (EC 1.14.19.35)
   no enzyme is linked to this step in the database
22. 1-18:1-2-16:0-digalactosyldiacylglycerol + dioxygen + 2 reduced ferredoxin [iron-sulfur] cluster + 2 H+ => 1-18:2-2-16:0-digalactosyldiacylglycerol + 2 H2O + 2 oxidized ferredoxin [iron-sulfur] cluster (EC 1.14.19.23)
   no enzyme is linked to this step in the database
23. 1-18:2-2-16:0-digalactosyldiacylglycerol + dioxygen + a reduced two electron carrier => 1-18:3-2-16:0-digalactosyldiacylglycerol + 2 H2O + an oxidized electron carrier (EC 1.14.19.35)
   no enzyme is linked to this step in the database
24. 1-18:2-2-18:2-digalactosyldiacylglycerol + dioxygen + 2 reduced ferredoxin [iron-sulfur] cluster + 2 H+ => 1-18:2-2-18:3-digalactosyldiacylglycerol + 2 H2O + 2 oxidized ferredoxin [iron-sulfur] cluster (EC 1.14.19.35)
   no enzyme is linked to this step in the database
25. 1-18:2-2-18:3-digalactosyldiacylglycerol + dioxygen + 2 reduced ferredoxin [iron-sulfur] cluster + 2 H+ => 1-18:3-2-18:3-digalactosyldiacylglycerol + 2 H2O + 2 oxidized ferredoxin [iron-sulfur] cluster (EC 1.14.19.35)
   no enzyme is linked to this step in the database
26. 1-18:2-2-18:2-digalactosyldiacylglycerol + dioxygen + 2 reduced ferredoxin [iron-sulfur] cluster + 2 H+ => 1-18:3-2-18:2-digalactosyldiacylglycerol + 2 H2O + 2 oxidized ferredoxin [iron-sulfur] cluster (EC 1.14.19.35)
   no enzyme is linked to this step in the database
27. 1-18:3-2-18:2-digalactosyldiacylglycerol + dioxygen + 2 reduced ferredoxin [iron-sulfur] cluster + 2 H+ => 1-18:3-2-18:3-digalactosyldiacylglycerol + 2 H2O + 2 oxidized ferredoxin [iron-sulfur] cluster (EC 1.14.19.35)
   no enzyme is linked to this step in the database
28. 1-16:0-2-18:2-digalactosyldiacylglycerol + dioxygen + 2 reduced ferredoxin [iron-sulfur] cluster + 2 H+ => 1-16:0-2-18:3-digalactosyldiacylglycerol + 2 H2O + 2 oxidized ferredoxin [iron-sulfur] cluster (EC 1.14.19.35)
   no enzyme is linked to this step in the database

Genes (48): RcHm_v2.0_Chr5g0050081, RcHm_v2.0_Chr5g0050721, RcHm_v2.0_Chr5g0050731, RcHm_v2.0_Chr5g0050761, RcHm_v2.0_Chr5g0000531, RcHm_v2.0_Chr5g0012311, RcHm_v2.0_Chr7g0216811, RcHm_v2.0_Chr2g0086981, RcHm_v2.0_Chr5g0022121, RcHm_v2.0_Chr7g0226651, RcHm_v2.0_Chr2g0135421, RcHm_v2.0_Chr6g0252581, RcHm_v2.0_Chr7g0234331, RcHm_v2.0_Chr7g0234341, RcHm_v2.0_Chr7g0234371, RcHm_v2.0_Chr7g0234431, RcHm_v2.0_Chr7g0234681, RcHm_v2.0_Chr7g0234741, RcHm_v2.0_Chr1g0360301, RcHm_v2.0_Chr4g0403611, RcHm_v2.0_Chr1g0337221, RcHm_v2.0_Chr4g0412621, RcHm_v2.0_Chr4g0424961, RcHm_v2.0_Chr4g0425021, RcHm_v2.0_Chr4g0425091, RcHm_v2.0_Chr7g0199141, RcHm_v2.0_Chr1g0343481, RcHm_v2.0_Chr1g0343491, RcHm_v2.0_Chr1g0343531, RcHm_v2.0_Chr1g0343551, RcHm_v2.0_Chr1g0343711, RcHm_v2.0_Chr1g0343721, RcHm_v2.0_Chr1g0343731, RcHm_v2.0_Chr2g0156511, RcHm_v2.0_Chr2g0156541, RcHm_v2.0_Chr2g0157491, RcHm_v2.0_Chr2g0157791, RcHm_v2.0_Chr2g0158051, RcHm_v2.0_Chr2g0158061, RcHm_v2.0_Chr2g0158141, RcHm_v2.0_Chr2g0158151, RcHm_v2.0_Chr2g0158221, RcHm_v2.0_Chr2g0158251, RcHm_v2.0_Chr2g0159461, RcHm_v2.0_Chr2g0142871, RcHm_v2.0_Chr4g0425001, RcHm_v2.0_Chr2g0156531, RcHm_v2.0_Chr2g0159451

This is the pathway glycolipid desaturation

Identifier: PWY-782
Synonyms: fatty acid desaturation; polyunsaturated glycolipid biosynthesis
Pathway class: Glycolipid Biosynthesis
Linked pathways: 1-18:2-2-18:2-monogalactosyldiacylglycerol -> galactolipid biosynthesis I; 1-16:0-2-18:2-digalactosyldiacylglycerol -> galactolipid biosynthesis I; 1-18:1-2-16:0-digalactosyldiacylglycerol -> galactolipid biosynthesis I; 1-18:2-2-18:2-digalactosyldiacylglycerol -> galactolipid biosynthesis I; 1-18:1-2-16:0-monogalactosyldiacylglycerol -> galactolipid biosynthesis I
Evidence in the reference record: computational

Summary (from the reference record of this pathway):
Fatty acids constitute a major component of plant membranes in the form of glycerolipids, mainly phosphoglycerolipids and glycosylglycerolipids. The majority of them have C16 or C18 carbon chains and are attached to the sn-1 and sn-2 positions of the glycerol backbone. In Arabidopsis, the major fatty acids are C16:0, C16:1, C16:2, C16:3, C18:1, C18:2, and C18:3. Unsaturated fatty acids are significant to membrane functions such as photosynthesis and cold tolerance. C16:3 and C18:3 together make up more than 90% of the fatty acid content of monogalactosyldiacylglycerol (MGDG), a major glycosylglycerolipid of leaf chloroplast membranes. C18:1 is desaturated from C18:0 in the form of stearoyl-ACP (oleate biosynthesis I (plants)) and is subsequently incorporated into glycerolipids. The rest of the unsaturated fatty acids, C16:1, C16:2, C16:3, C18:2 and C18:3, on the other hand, are desaturated from C16:0 or C18:1 after C16:0 and C18:1 are incorporated into glycerolipids. These latter desaturation processes are catalyzed by membrane-bound fatty acid desaturases, and occur in chloroplasts and ER. Fatty acid desaturation is best studied in Arabidopsis using desaturase mutants. The depicted glycosylglyceride desaturation pathway illustrates the biosynthesis of 18:3-16:3-MGDG and 18:3-18:3-DGDG, the two most abundant glycosylglycerolipid found in chloroplast membranes. It is noteworthy that desaturation occurs on both sn-1 and sn-2 acyl chains, and that the order of the desaturation steps on one chain versus the other is not known. Here, all the possible steps are presented.
